A KEGG organism pathway
Organism: Bremia lactucae (lettuce downy mildew) (Eukaryotes > Protists > Stramenopiles > Oomycetes)
Projected from a reference pathway through KEGG orthologs, so not all of it need apply to this organism.
Only part of this genome's gene assignments is listed here.

[Reactions]
* Se-Methyl-L-selenocysteine => Methaneselenol. Se-Methyl-L-selenocysteine + H2O <=> Pyruvate + Ammonia + Methaneselenol (R09366, EC 4.4.1.1, 4.4.1.13). Catalysed by kynurenine---oxoglutarate transaminase / cysteine-S-conjugate beta-lyase / glutamine---phenylpyruvate transaminase: CCR75_005637 (94349386); cystathionine gamma-lyase: CCR75_000868 (94344645).
* Se-Methyl-L-selenocysteine => Methylselenopyruvate. Se-Methyl-L-selenocysteine + 4-Methylthio-2-oxobutanoic acid <=> Methylselenopyruvate + L-Methionine (R09373, EC 2.6.1.-). Catalysed by kynurenine---oxoglutarate transaminase / cysteine-S-conjugate beta-lyase / glutamine---phenylpyruvate transaminase: CCR75_005637.
* L-Selenocystathionine => Selenohomocysteine. L-Selenocystathionine + H2O <=> Selenohomocysteine + Ammonia + Pyruvate (R04941, EC 4.4.1.13). Catalysed by kynurenine---oxoglutarate transaminase / cysteine-S-conjugate beta-lyase / glutamine---phenylpyruvate transaminase: CCR75_005637.
* L-Selenomethionine => Methaneselenol. L-Selenomethionine + H2O <=> Methaneselenol + Ammonia + 2-Oxobutanoate (R04770, EC 4.4.1.1). Catalysed by cystathionine gamma-lyase: CCR75_000868.
* L-Selenomethionine => Selenomethionyl-tRNA(Met). ATP + L-Selenomethionine + tRNA(Met) <=> AMP + Diphosphate + Selenomethionyl-tRNA(Met) (R04773, EC 6.1.1.10). Catalysed by methionyl-tRNA synthetase: CCR75_002769 (94346537), CCR75_003793 (94347557).

This pathway is Selenocompound metabolism - Bremia lactucae (lettuce downy mildew).
KEGG pathway blac00450
Class: Metabolism > Metabolism of other amino acids
